Organism: Oryza glaberrima
Source: OglaberrimaCyc enzyme list, placed on PMN pathways by enzyme name (computationally predicted pathway/genome database)

Steps:
1. GTP + H2O => H+ + formate + 7,8-dihydroneopterin 3'-triphosphate (EC 3.5.4.16)
   enzyme: GTP cyclohydrolase I, encoded by ORGLA04G0247200
2. 7,8-dihydroneopterin 3'-triphosphate + H2O => H+ + 7,8-dihydroneopterin 3'-phosphate + diphosphate (EC 3.6.1.67)
   no enzyme is linked to this step in the database
3. 7,8-dihydroneopterin 3'-phosphate + H2O => D-erythro-7,8-dihydroneopterin + phosphate (EC 3.6.1)
   no enzyme is linked to this step in the database
4. D-erythro-7,8-dihydroneopterin => glycolaldehyde + 6-(hydroxymethyl)-7,8-dihydropterin (EC 4.1.2.25)
   enzyme: dihydroneopterin aldolase, encoded by ORGLA09G0157800, ORGLA08G0186800
5. 6-(hydroxymethyl)-7,8-dihydropterin + ATP => H+ + (7,8-dihydropterin-6-yl)methyl diphosphate + AMP (EC 2.7.6.3)
   enzyme: 2-amino-4-hydroxy-6-hydroxymethyldihydropteridine diphosphokinase, encoded by ORGLA07G0172300

Genes (4): ORGLA04G0247200, ORGLA09G0157800, ORGLA08G0186800, ORGLA07G0172300

The pathway described above is: 6-hydroxymethyl-dihydropterin diphosphate biosynthesis I

Identifier: PWY-6147
Pathway class: 6-Hydroxymethyl-Dihydropterin Diphosphate Biosynthesis
Evidence in the reference record: experimental

Summary (from the reference record of this pathway):
6-hydroxymethyl-dihydropterin diphosphate is the pterin precursor for the biosynthesis of several important cofactors, including tetrahydrofolate, methanopterin and sarcinapterin. This pterin is synthesized from GTP in a pathway that starts with GTP cyclohydrolase I, which converts GTP into 7,8-dihydroneopterin triphosphate. The triphosphate motif is removed by process that is still not completely understood, and the resulting 7,8-dihydro-D-neopterin is converted to 6-hydroxymethyl-7,8-dihydropterin by dihydroneopterin aldolase (FolB). In plants the pterin moiety is formed from GTP in the cytosol.
